Organism: Neorhizobium alkalisoli. Proteins placed by automatic annotation (unreviewed entries).

Member: thymidylate synthase (EC 2.1.1.45). Genes: thyA (FHW37_103188, A0A561QVC1)
  dUMP + (6R)-5,10-methylene-5,6,7,8-tetrahydrofolate = 7,8-dihydrofolate + dTMP [RHEA:12104]

Pathway: dTTP biosynthesis (pyrimidine metabolism) in Neorhizobium alkalisoli.
